Pathway: Glycine, serine and threonine metabolism - Yersinia entomophaga
KEGG pathway yeg00260
Organism: Yersinia entomophaga (Prokaryotes > Bacteria > Enterobacteria > Yersinia)
Genes are placed on KEGG's reference pathway by orthology. The organism may not use every step.
Class: Metabolism > Amino acid metabolism

Serine is derived from 3-phospho-D-glycerate, an intermediate of glycolysis, and glycine is derived from serine. Threonine is an essential amino acid, which animals cannot synthesize. In bacteria and plants, threonine is derived from aspartate.

## Threonine biosynthesis, aspartate => homoserine => threonine (module M00018, complete in this genome)
(1) L-Aspartate => 4-Phospho-L-aspartate. ATP + L-Aspartate <=> ADP + 4-Phospho-L-aspartate (R00480, EC 2.7.2.4). Catalysed by aspartate kinase: PL78_11045; bifunctional aspartokinase / homoserine dehydrogenase 1: thrA (PL78_13675); bifunctional aspartokinase / homoserine dehydrogenase 2: metL (PL78_07785).
(2) 4-Phospho-L-aspartate => L-Aspartate 4-semialdehyde. L-Aspartate 4-semialdehyde + Orthophosphate + NADP+ <=> 4-Phospho-L-aspartate + NADPH + H+ (R02291, EC 1.2.1.11). Catalysed by aspartate-semialdehyde dehydrogenase: PL78_11815.
(3) L-Aspartate 4-semialdehyde <=> L-Homoserine. L-Homoserine + NAD+ <=> L-Aspartate 4-semialdehyde + NADH + H+ (R01773, EC 1.1.1.3). Catalysed by bifunctional aspartokinase / homoserine dehydrogenase 1: thrA; bifunctional aspartokinase / homoserine dehydrogenase 2: metL. Alternatively: L-Homoserine + NADP+ <=> L-Aspartate 4-semialdehyde + NADPH + H+ (R01775, EC 1.1.1.3). Catalysed by bifunctional aspartokinase / homoserine dehydrogenase 1: thrA; bifunctional aspartokinase / homoserine dehydrogenase 2: metL.
(4) L-Homoserine => O-Phospho-L-homoserine. ATP + L-Homoserine <=> ADP + O-Phospho-L-homoserine (R01771, EC 2.7.1.39). Catalysed by homoserine kinase: PL78_13680.
(5) O-Phospho-L-homoserine => L-Threonine. O-Phospho-L-homoserine + H2O <=> L-Threonine + Orthophosphate (R01466, EC 4.2.3.1). Catalysed by threonine synthase: PL78_13685.

## Serine biosynthesis, glycerate-3P => serine (module M00020, complete in this genome)
(1) 3-Phospho-D-glycerate <=> 3-Phosphonooxypyruvate. 3-Phospho-D-glycerate + NAD+ <=> 3-Phosphonooxypyruvate + NADH + H+ (R01513, EC 1.1.1.95). Catalysed by D-3-phosphoglycerate dehydrogenase / 2-oxoglutarate reductase: PL78_09115.
(2) 3-Phosphonooxypyruvate <=> O-Phospho-L-serine. O-Phospho-L-serine + 2-Oxoglutarate <=> 3-Phosphonooxypyruvate + L-Glutamate (R04173, EC 2.6.1.52). Catalysed by phosphoserine aminotransferase: PL78_02610.
(3) O-Phospho-L-serine => L-Serine. O-Phospho-L-serine + H2O <=> L-Serine + Orthophosphate (R00582, EC 3.1.3.3). Catalysed by phosphoserine phosphatase: serB (PL78_13585).

## Glycine cleavage system (module M00621, complete in this genome)
(1) Glycine + Lipoylprotein <=> [Protein]-S8-aminomethyldihydrolipoyllysine + CO2 (R03425, EC 1.4.4.2). Catalysed by glycine cleavage system P protein (glycine dehydrogenase): PL78_09070.
(2) [Protein]-S8-aminomethyldihydrolipoyllysine + Tetrahydrofolate <=> Dihydrolipoylprotein + 5,10-Methylenetetrahydrofolate + Ammonia (R04125, EC 2.1.2.10). Catalysed by glycine cleavage system T protein (aminomethyltransferase): gcvT (PL78_09080).
(3) Dihydrolipoylprotein => Lipoylprotein. Dihydrolipoylprotein + NAD+ <=> Lipoylprotein + NADH + H+ (R03815, EC 1.8.1.4). Catalysed by dihydrolipoyl dehydrogenase: PL78_14115, PL78_07710.
(4) From the substrate of step 2: Glycine + Tetrahydrofolate => Ammonia + 5,10-Methylenetetrahydrofolate. Glycine + Tetrahydrofolate + NAD+ <=> 5,10-Methylenetetrahydrofolate + Ammonia + CO2 + NADH + H+ (R01221, EC 1.4.1.27). Catalysed by glycine cleavage system P protein (glycine dehydrogenase): PL78_09070; dihydrolipoyl dehydrogenase: PL78_14115, PL78_07710; glycine cleavage system T protein (aminomethyltransferase): gcvT; glycine cleavage system H protein: PL78_09075.

## Cysteine biosynthesis, homocysteine + serine => cysteine (module M00338, complete in this genome)
(1) L-Serine + L-Homocysteine => L-Cystathionine. L-Serine + L-Homocysteine <=> L-Cystathionine + H2O (R01290, EC 4.2.1.22). Catalysed by cystathionine beta-synthase: PL78_02320.
(2) L-Cystathionine <=> L-Cysteine. L-Cystathionine + H2O <=> L-Cysteine + Ammonia + 2-Oxobutanoate (R01001, EC 4.4.1.1). Catalysed by cystathionine gamma-lyase: PL78_02315.

## Further reactions
- Glycine <=> L-Serine. 5,10-Methylenetetrahydrofolate + Glycine + H2O <=> Tetrahydrofolate + L-Serine (R00945, EC 2.1.2.1). Catalysed by glycine hydroxymethyltransferase: PL78_15410.
- L-Serine => Pyruvate. L-Serine <=> Pyruvate + Ammonia (R00220, EC 4.3.1.17, 4.3.1.19). Catalysed by L-serine dehydratase: PL78_18635, PL78_02330; threonine dehydratase: PL78_07590, PL78_08385, PL78_12400.
- L-2,4-Diaminobutanoate => 1,3-Diaminopropane. L-2,4-Diaminobutanoate <=> 1,3-Diaminopropane + CO2 (R07650, EC 4.1.1.86). Catalysed by L-2,4-diaminobutyrate decarboxylase: PL78_03910.
- L-Threonine <=> Glycine. L-Threonine <=> Glycine + Acetaldehyde (R00751, EC 4.1.2.48). Catalysed by threonine aldolase: PL78_02465.
- Glycine <=> L-2-Amino-3-oxobutanoic acid. Acetyl-CoA + Glycine <=> CoA + L-2-Amino-3-oxobutanoic acid (R00371, EC 2.3.1.29). Catalysed by glycine C-acetyltransferase: PL78_07965.
- Glycine <=> L-Allothreonine. L-Allothreonine <=> Glycine + Acetaldehyde (R06171, EC 4.1.2.48). Catalysed by threonine aldolase: PL78_02465.
- L-Allothreonine => L-2-Amino-3-oxobutanoic acid. L-Allothreonine + NADP+ <=> L-2-Amino-3-oxobutanoic acid + NADPH + H+ (R10851, EC 1.1.1.381). Catalysed by 3-hydroxy acid dehydrogenase / malonic semialdehyde reductase: PL78_05265.
- L-Threonine => 2-Oxobutanoate. L-Threonine <=> 2-Oxobutanoate + Ammonia (R00996, EC 4.3.1.19). Catalysed by threonine dehydratase: PL78_07590, PL78_08385, PL78_12400.
- L-Threonine => L-2-Amino-3-oxobutanoic acid. L-Threonine + NAD+ <=> L-2-Amino-3-oxobutanoic acid + NADH + H+ (R01465, EC 1.1.1.103). Catalysed by threonine 3-dehydrogenase: tdh (PL78_07960).
- L-Serine <=> D-Serine (R00589, EC 5.1.1.10). Catalysed by amino-acid racemase: PL78_16435.
- D-Serine <=> Pyruvate. D-Serine <=> Pyruvate + Ammonia (R00221, EC 4.3.1.18). Catalysed by D-serine dehydratase: PL78_16220.
- L-Serine => L-Cysteine. L-Serine + Hydrogen sulfide <=> L-Cysteine + H2O (R00891, EC 4.2.1.22). Catalysed by cystathionine beta-synthase: PL78_02320.
- L-Serine => Phosphatidylserine. CDP-diacylglycerol + L-Serine <=> CMP + Phosphatidylserine (R01800, EC 2.7.8.8). Catalysed by CDP-diacylglycerol---serine O-phosphatidyltransferase: pssA (PL78_14840).
- L-Serine => L-Tryptophan. L-Serine + Indoleglycerol phosphate <=> L-Tryptophan + D-Glyceraldehyde 3-phosphate + H2O (R02722, EC 4.2.1.20). Catalysed by tryptophan synthase alpha chain: PL78_04930; tryptophan synthase beta chain: PL78_04935.
- D-Glycerate <=> Hydroxypyruvate. D-Glycerate + NAD+ <=> Hydroxypyruvate + NADH + H+ (R01388, EC 1.1.1.81). Catalysed by glyoxylate/hydroxypyruvate/2-ketogluconate reductase: PL78_12355; glyoxylate/hydroxypyruvate reductase: ghrA (PL78_04310).
- D-Glycerate <=> Hydroxypyruvate. D-Glycerate + NADP+ <=> Hydroxypyruvate + NADPH + H+ (R01392, EC 1.1.1.79, 1.1.1.81). Catalysed by glyoxylate/hydroxypyruvate/2-ketogluconate reductase: PL78_12355; glyoxylate/hydroxypyruvate reductase: ghrA.
- D-Glycerate => 2-Phospho-D-glycerate. D-Glycerate + ATP <=> 2-Phospho-D-glycerate + ADP (R08572, EC 2.7.1.165). Catalysed by glycerate 2-kinase: PL78_07225.
- 2-Phospho-D-glycerate <=> 3-Phospho-D-glycerate (R01518, EC 5.4.2.11, 5.4.2.12). Catalysed by 2,3-bisphosphoglycerate-dependent phosphoglycerate mutase: gpmA (PL78_01585); 2,3-bisphosphoglycerate-independent phosphoglycerate mutase: PL78_07945; 2,3-bisphosphoglycerate-dependent phosphoglycerate mutase: PL78_13655.

## Modules complete in this genome
- Serine biosynthesis, glycerate-3P => serine (M00020)
- Cysteine biosynthesis, homocysteine + serine => cysteine (M00338)
- Threonine biosynthesis, aspartate => homoserine => threonine (M00018)
- Glycine cleavage system (M00621)
